A KEGG organism pathway
Organism: Lacticaseibacillus rhamnosus GG (Prokaryotes > Bacteria > Bacilli > Lacticaseibacillus)
Derived from the reference map by orthology, which does not show that the pathway is active here.

Reaction sequence 1
1. L-Glutamate => gamma-L-Glutamyl-L-cysteine. ATP + L-Glutamate + L-Cysteine <=> ADP + Orthophosphate + gamma-L-Glutamyl-L-cysteine (R00894, EC 6.3.2.2). Catalysed by glutamate---cysteine ligase: LRHM_1159.
2. gamma-L-Glutamyl-L-cysteine => Glutathione. ATP + gamma-L-Glutamyl-L-cysteine + Glycine <=> ADP + Orthophosphate + Glutathione (R00497, EC 6.3.2.3). Catalysed by glutamate---cysteine ligase / glutathione synthase: LRHM_1159.

Further reactions
  NADPH + Glutathione disulfide => NADP+ + Glutathione. 2 Glutathione + NADP+ <=> Glutathione disulfide + NADPH + H+ (R00115, EC 1.8.1.7). Catalysed by glutathione reductase (NADPH): LRHM_2511.
  Glutathione => Glutathione disulfide. Hydrogen peroxide + 2 Glutathione <=> Glutathione disulfide + 2 H2O (R00274, EC 1.11.1.9). Catalysed by glutathione peroxidase: LRHM_0814.
  Cys-Gly => Glycine + L-Cysteine. Cys-Gly + H2O <=> L-Cysteine + Glycine (R00899, EC 3.4.11.2). Catalysed by aminopeptidase N: LRHM_0535.
  R-S-Cysteinylglycine => S-Substituted L-cysteine + Glycine. R-S-Cysteinylglycine + H2O <=> S-Substituted L-cysteine + Glycine (R04951, EC 3.4.11.2). Catalysed by aminopeptidase N: LRHM_0535.
  NADP+ => NADPH. 6-Phospho-D-gluconate + NADP+ <=> D-Ribulose 5-phosphate + CO2 + NADPH + H+ (R01528, EC 1.1.1.44). Catalysed by 6-phosphogluconate dehydrogenase: LRHM_0270, LRHM_1663.
  NADP+ => NADPH. beta-D-Glucose 6-phosphate + NADP+ <=> D-Glucono-1,5-lactone 6-phosphate + NADPH + H+ (R02736, EC 1.1.1.363, 1.1.1.49). Catalysed by glucose-6-phosphate 1-dehydrogenase: LRHM_0737.
  L-Ornithine => Putrescine. L-Ornithine <=> Putrescine + CO2 (R00670, EC 4.1.1.17). Catalysed by ornithine decarboxylase: LRHM_1634.

Name of this pathway: Glutathione metabolism - Lacticaseibacillus rhamnosus GG
KEGG pathway lrg00480
Class: Metabolism > Metabolism of other amino acids
